External stimuli response > symbiont > common symbiotic signalling pathway (CSSP) > LysM receptor kinase (NFR5/NFP)
Solanum lycopersicum, MapMan bin assignment (MapMan store resource 539)

Identifier: 26.10.1.2
Parent bin: External stimuli response > symbiont > common symbiotic signalling pathway (CSSP)

Genes assigned to this bin (2):
- Lyk9 (LysM receptor-like kinase 9)
- LYK10 (LysM receptor-like kinase 10)
